# Homologous recombination - Methanocella conradii
KEGG pathway mez03440
Organism: Methanocella conradii (Prokaryotes > Archaea > Methanobacteriota > Methanocella)
The steps and any description are KEGG's general ones. This genome's genes are matched to them by orthology.
Class: Genetic Information Processing > Replication and repair

Homologous recombination (HR) is essential for the accurate repair of DNA double-strand breaks (DSBs), potentially lethal lesions. HR takes place in the late S-G2 phase of the cell cycle and involves the generation of a single-stranded region of DNA, followed by strand invasion, formation of a Holliday junction, DNA synthesis using the intact strand as a template, branch migration and resolution. It is investigated that RecA/Rad51 family proteins play a central role. The breast cancer susceptibility protein Brca2 and the RecQ helicase BLM (Bloom syndrome mutated) are tumor suppressors that maintain genome integrity, at least in part, through HR.

[Genes]
* recJ-1 (Mtc_0055): Single-stranded DNA-specific exonuclease (RecJ-like) [K07462; EC 3.1.-.-]
* recJ-3 (Mtc_1949): Single-stranded DNA-specific exonuclease (RecJ-like) [K07462; EC 3.1.-.-]
* recJ-2 (Mtc_0954): Single-stranded DNA-specific exonuclease (RecJ-like) [K07462; EC 3.1.-.-]
* ruvA (Mtc_1275): Holliday junction DNA helicase subunit RuvA [K03550]
* ruvB (Mtc_1274): Holliday junction DNA helicase subunit RuvB [K03551; EC 5.6.2.4]
* ruvC (Mtc_1276): Holliday junction endonuclease RuvC [K01159; EC 3.1.21.10]
* Mtc_0570: Single-stranded DNA-binding replication protein A (RPA) [K07466]
